Polypeptide chain elongation in Phaeovulum veldkampii DSM 11550

Class: Protein biosynthesis. Proteins placed by automatic annotation (unreviewed entries).

Other members. Genes: efp (C5F46_14080, A0A2T4JBJ7)
